MapMan bin: Protein modification > targeting peptide maturation > endomembrane system > SPC endoplasmic signal peptidase complex
Species: Helianthus annuus
Database: MapMan bin assignment (PLAZA 5.0)
Identifier: 18.11.1.1
Parent bin: Protein modification > targeting peptide maturation > endomembrane system
Child terms with annotated genes: Protein modification > targeting peptide maturation > endomembrane system > SPC endoplasmic signal peptidase complex > catalytic component SEC11 (5); Protein modification > targeting peptide maturation > endomembrane system > SPC endoplasmic signal peptidase complex > component SPCs1 (1); Protein modification > targeting peptide maturation > endomembrane system > SPC endoplasmic signal peptidase complex > component SPCs2 (3); Protein modification > targeting peptide maturation > endomembrane system > SPC endoplasmic signal peptidase complex > component SPCs3 (3)

Protein modification > targeting peptide maturation > endomembrane system > SPC endoplasmic signal peptidase complex > catalytic component SEC11 (5):
HanXRQChr01g0028551 HanXRQChr10g0280961 HanXRQChr09g0274991 HanXRQChr13g0388121 HanXRQChr16g0500451

Protein modification > targeting peptide maturation > endomembrane system > SPC endoplasmic signal peptidase complex > component SPCs1 (1):
HanXRQChr08g0207731

Protein modification > targeting peptide maturation > endomembrane system > SPC endoplasmic signal peptidase complex > component SPCs2 (3):
HanXRQChr12g0370541, HanXRQChr08g0222281, HanXRQChr08g0222271

Protein modification > targeting peptide maturation > endomembrane system > SPC endoplasmic signal peptidase complex > component SPCs3 (3):
- HanXRQChr01g0004871
- HanXRQChr10g0290051
- HanXRQChr14g0446391
